L-threonine biosynthesis in Moesziomyces antarcticus

Class: Amino-acid biosynthesis. Proteins placed by automatic annotation (unreviewed entries).

Sub-pathway: L-threonine from L-aspartate
Step 3 of 5: homoserine dehydrogenase (EC 1.1.1.3). Genes: PSANT_01829 (A0A5C3FIK8)
  L-homoserine + NADP(+) = L-aspartate 4-semialdehyde + NADPH + H(+) [RHEA:15761]
Step 4 of 5: homoserine kinase (EC 2.7.1.39). Genes: PAN0_013d4698 (A0A081CII0)
  L-homoserine + ATP = O-phospho-L-homoserine + ADP + H(+) [RHEA:13985]

Not placed at a step:
Other members. Genes: PAN0_012c4443 (A0A081CHS5), PSANT_05207 (A0A5C3FVX9), PSANT_06280 (A0A5C3FYM6)
